A KEGG organism pathway
Organism: Clostridium saccharobutylicum (Prokaryotes > Bacteria > Clostridia > Clostridium)
The steps and any description are KEGG's general ones. This genome's genes are matched to them by orthology.

Reaction sequence 1
1. 3-Phospho-D-glycerate => 3-Phosphonooxypyruvate. 3-Phospho-D-glycerate + NAD+ <=> 3-Phosphonooxypyruvate + NADH + H+ (R01513, EC 1.1.1.95). Catalysed by D-3-phosphoglycerate dehydrogenase / 2-oxoglutarate reductase: serA (CLSA_c43970).
2. 3-Phosphonooxypyruvate => O-Phospho-L-serine. O-Phospho-L-serine + 2-Oxoglutarate <=> 3-Phosphonooxypyruvate + L-Glutamate (R04173, EC 2.6.1.52). Catalysed by phosphoserine aminotransferase: serC (CLSA_c07090).
3. O-Phospho-L-serine => L-Serine. O-Phospho-L-serine + H2O <=> L-Serine + Orthophosphate (R00582, EC 3.1.3.3). Catalysed by phosphoserine phosphatase: pspA (CLSA_c23660).

Reaction sequence 2 (genes listed for only part of it)
1. D-Ribulose 5-phosphate + Formaldehyde => D-arabino-Hex-3-ulose 6-phosphate. Reaction R05338. No gene is listed for this step.
2. D-arabino-Hex-3-ulose 6-phosphate => D-Fructose 6-phosphate. Reaction R05339. No gene is listed for this step.
3. D-Fructose 6-phosphate => D-Fructose 1,6-bisphosphate. ATP + D-Fructose 6-phosphate <=> ADP + D-Fructose 1,6-bisphosphate (R00756, EC 2.7.1.11). Catalysed by 6-phosphofructokinase 1: pfkA (CLSA_c42910); ATP-dependent phosphofructokinase / diphosphate-dependent phosphofructokinase: pfkA2 (CLSA_c12430), pfp (CLSA_c40070).
4. D-Fructose 1,6-bisphosphate <=> D-Glyceraldehyde 3-phosphate. D-Fructose 1,6-bisphosphate <=> Glycerone phosphate + D-Glyceraldehyde 3-phosphate (R01068, EC 4.1.2.13). Catalysed by fructose-bisphosphate aldolase, class II: iolJ (CLSA_c12110), fba (CLSA_c23500).

Further reactions
Glycine => L-Serine. 5,10-Methylenetetrahydrofolate + Glycine + H2O <=> Tetrahydrofolate + L-Serine (R00945, EC 2.1.2.1). Catalysed by glycine hydroxymethyltransferase: glyA (CLSA_c27950).
2-Phospho-D-glycerate <=> Phosphoenolpyruvate. 2-Phospho-D-glycerate <=> Phosphoenolpyruvate + H2O (R00658, EC 4.2.1.11). Catalysed by enolase 1/2/3: eno (CLSA_c40370).
Acetate <=> Acetyl phosphate. ATP + Acetate <=> ADP + Acetyl phosphate (R00315, EC 2.7.2.1). Catalysed by acetate kinase: ackA (CLSA_c13860).
Acetyl phosphate <=> Acetyl-CoA. Acetyl-CoA + Orthophosphate <=> CoA + Acetyl phosphate (R00230, EC 2.3.1.8). Catalysed by phosphate acetyltransferase: pta (CLSA_c13850).
(2R)-O-Phospho-3-sulfolactate => (2R)-3-Sulfolactate. (2R)-O-Phospho-3-sulfolactate + H2O <=> (2R)-3-Sulfolactate + Orthophosphate (R05789, EC 3.1.3.71). Catalysed by 2-phosphosulfolactate phosphatase: comB (CLSA_c00560).
D-Fructose 1,6-bisphosphate => D-Fructose 6-phosphate. D-Fructose 1,6-bisphosphate + H2O <=> D-Fructose 6-phosphate + Orthophosphate (R00762, EC 3.1.3.11). Catalysed by fructose-1,6-bisphosphatase III: fbp (CLSA_c07060).
CO2 <=> CO. CO + H2O + 2 Oxidized ferredoxin <=> CO2 + 2 Reduced ferredoxin + 2 H+ (R07157, EC 1.2.7.4). Catalysed by anaerobic carbon-monoxide dehydrogenase iron sulfur subunit: CLSA_c26520; anaerobic carbon-monoxide dehydrogenase catalytic subunit: cooS1 (CLSA_c11710), cooS2 (CLSA_c14830).
L-Serine => 5,10-Methylenetetrahydromethanopterin. L-Serine + 5,6,7,8-Tetrahydromethanopterin <=> 5,10-Methylenetetrahydromethanopterin + Glycine + H2O (R09099, EC 2.1.2.1). Catalysed by glycine hydroxymethyltransferase: glyA.
2-Phospho-D-glycerate <=> 3-Phospho-D-glycerate (R01518, EC 5.4.2.12). Catalysed by 2,3-bisphosphoglycerate-independent phosphoglycerate mutase: gpmI (CLSA_c40400).
S-(Hydroxymethyl)glutathione => S-Formylglutathione. S-(Hydroxymethyl)glutathione + NAD+ <=> S-Formylglutathione + NADH + H+ (R06983, EC 1.1.1.284). Catalysed by S-(hydroxymethyl)glutathione dehydrogenase / alcohol dehydrogenase: adhB (CLSA_c28950).

The pathway described above: Methane metabolism - Clostridium saccharobutylicum
KEGG pathway csb00680
Class: Metabolism > Energy metabolism

Methane is metabolized principally by methanotrophs and methanogens in the global carbon cycle. Methanotrophs consume methane as the only source of carbon, while methanogens produce methane as a metabolic byproduct. Methylotrophs, which are microorganisms that can obtain energy for growth by oxidizing one-carbon compounds, such as methanol and methane, are situated between methanotrophs and methanogens. Methanogens can obtain energy for growth by converting a limited number of substrates to methane under anaerobic conditions. Three types of methanogenic pathways are known: CO2 to methane, methanol to methane, and acetate to methane. Methanogens use 2-mercaptoethanesulfonate (CoM; coenzyme M) as the terminal methyl carrier in methanogenesis and have four enzymes for CoM biosynthesis. Coenzyme B-Coenzyme M heterodisulfide reductase (Hdr), requiring for the final reaction steps of methanogenic pathway, is divided into two types: cytoplasmic HdrABC in most methanogens and membrane-bound HdrED in Methanosarcina species. In methanotrophs and methyltrophs methane is oxidized to form formaldehyde, which is at the diverging point for further oxidation to CO2 for energy source and assimilation for biosynthesis. There are three pathways that convert formaldehyde to C2 or C3 compounds: serine pathway, ribulose monophosphate pathway, and xylulose monophosphate pathway. The first two pathways are found in prokaryotes and the third is found in yeast. As a special case of methylotrophs, various amines can be used as carbon sources in trimethylamine metabolism.

Modules complete in this genome
Serine biosynthesis, glycerate-3P => serine (M00020)
